Siroheme biosynthesis in Shimia aestuarii

Class: Porphyrin-containing compound metabolism. Proteins placed by automatic annotation (unreviewed entries).

Other members. Genes: SAMN04488042_1011434 (A0A1I4KDB8), SAMN04488042_107209 (A0A1I4R0C9)
